Organism: Gossypium hirsutum
Source: MapMan bin assignment (PLAZA 5.0)

Genes assigned to this bin (2):
- Gohir.A02G056500
- Gohir.D02G061700

MapMan bin: Amino acid metabolism > degradation > branched-chain amino acid > branched-chain alpha-keto acid dehydrogenase complex > dihydrolipoamide dehydrogenase component E3
Identifier: 4.2.7.2.3
Parent bin: Amino acid metabolism > degradation > branched-chain amino acid > branched-chain alpha-keto acid dehydrogenase complex
